Organism: Citrus clementina
Source: MapMan bin assignment (PLAZA 5.0)

Genes assigned to this bin (2):
- LOC18050934 (plant UBX domain-containing protein 4)
- LOC18050946 (plant UBX domain-containing protein 4)

MapMan bin: Protein homeostasis > ubiquitin-proteasome system > membrane-associated protein degradation > inner nuclear membrane-associated protein degradation (INMAD) > substrate-to-CDC48 bridging factor (PUX3/4/5)
Identifier: 19.2.4.5.1
Parent bin: Protein homeostasis > ubiquitin-proteasome system > membrane-associated protein degradation > inner nuclear membrane-associated protein degradation (INMAD)
